Fatty acid biosynthesis in Trametes pubescens

Class: Lipid metabolism. Proteins placed by automatic annotation (unreviewed entries).

Member: very-long-chain (3R)-3-hydroxyacyl-CoA dehydratase (EC 4.2.1.134). Genes: TRAPUB_13227 (A0A1M2VRQ7)
  a very-long-chain (3R)-3-hydroxyacyl-CoA = a very-long-chain (2E)-enoyl-CoA + H2O [RHEA:45812]
